RNA processing > pre-mRNA splicing > spliceosome assembly and disassembly > RNA helicase activities > RNA helicase (Prp28)
Malus domestica, MapMan bin assignment (PLAZA 5.0)

Identifier: 16.2.7.1.3
Parent bin: RNA processing > pre-mRNA splicing > spliceosome assembly and disassembly > RNA helicase activities

Genes assigned to this bin (2):
- MD05G1025300
- MD10G1025500
